Reactions with no subsystem in Orenia marismortui DSM 5156
Subsystem of EMBL GEMs Orenia marismortui DSM 5156, a genome-scale metabolic model of Orenia marismortui DSM 5156. It holds 16 reactions and 23 genes.

reaction | equation | compartment | EC | gene rule | PMID
Alcohol dehydrogenase (propanol) | NAD+ + 1-Propanol <-> H+ + NADH + Propanal | cytosol | 1.1.1.202 | WP_083900039.1 | -
Alcohol dehydrogenase (butanol) NADP depnedent | NADP+ + Butanol -> Butanal + H+ + NADPH | cytosol | 1.1.1, 1.1.1.-, 1.1.1.1 | WP_018249961.1 | -
Glutathione peroxidase | Oxidized glutathione + 2 H2O <-> 2 Reduced glutathione + Hydrogen peroxide | extracellular space | - | WP_018249700.1 | -
IMP cyclohydrolase | 5-Formamido-1-(5-phospho-D-ribosyl)imidazole-4-carboxamide -> H2O + IMP | cytosol | 3.5.4.10 | WP_018249463.1 | -
Acetohydroxy acid isomeroreductase | (S)-2-Acetolactate + H+ + NADPH -> (R)-2,3-Dihydroxy-3-methylbutanoate + NADP+ | cytosol | 1.1.1.86 | WP_083900116.1 | -
NADH oxidase | H+ + NADH + O2 -> Hydrogen peroxide + NAD+ | cytosol | 1.6.3.3 | WP_018249874.1 and WP_026189018.1 | -
Phosphoglycerate kinase | 3-Phospho-D-glyceroyl phosphate + ADP <-> 3-Phospho-D-glycerate + ATP | cytosol | - | WP_018247912.1 | -
Phosphoglycerate mutase | 3-Phospho-D-glycerate <-> D-Glycerate 2-phosphate | cytosol | 5.4.2.12 | WP_018247910.1 | -
SCYSSL | 2 Reduced glutathione + S-Sulfo-L-cysteine <-> L-Cysteine + Oxidized glutathione + H+ + Sulfite | cytosol | - | - | -
Cysteine lyase (nadph) | L-Cysteine + H+ + NADPH -> L-Alanine + Hydrogen sulfide + NADP+ | cytosol | - | WP_018248846.1 | -
Biomass reaction | 0.000215957 10-Formyltetrahydrofolate + 0.497466 L-Alanine + 0.000215957 S-Adenosyl-L-methionine + 0.286451 L-Arginine + 0.233442 L-Asparagine + 0.233442 L-Aspartate + 52.4155 ATP + 0.00504062 Calcium + 0.00504062 Chloride + 0.000557809 CoA + 9.68419e-05 Co2+ + 0.129292 CTP + 0.000686609 Cu2+ + 0.0886878 L-Cysteine + 0.0253397 DATP + 0.0261638 DCTP + 0.0261638 DGTP + 0.0253397 DTTP + 0.000215957 FAD + 0.00650293 Fe2+ + 0.00756142 Fe3+ + 0.254849 L-Glutamine + 0.254849 L-Glutamate + 0.59329 Glycine + 0.208303 GTP + 47.0666 H2O + 0.0917461 L-Histidine + 0.281354 L-Isoleucine + 0.189029 Potassium + 0.436303 L-Leucine + 0.332324 L-Lysine + 0.148832 L-Methionine + 0.00840103 Magnesium + 0.000215957 5,10-Methylenetetrahydrofolate + 0.000669178 Mn2+ + 9.68419e-05 Menaquinol 8 + 0.00177318 NAD+ + 0.000432883 NADP+ + 0.179414 L-Phenylalanine + 0.214074 L-Proline + 0.000215957 Pyridoxal 5'-phosphate + 0.000215957 Riboflavin + 0.208977 L-Serine + 0.004201 Sulfate + 0.000215957 5,6,7,8-Tetrahydrofolate + 0.000215957 Thiamine diphosphate + 0.245675 L-Threonine + 0.0550478 L-Tryptophan + 0.133541 L-Tyrosine + 0.0968419 Undecaprenyl-diphospho-N-acetylmuramoyl-(N-acetylglucosamine)-L-ala-D-glu-meso-2,6-diaminopimeloyl-D-ala-D-ala + 0.139553 UTP + 0.409798 L-Valine + 0.000330231 Zinc -> 52.2462 ADP + 52.2462 H+ + 52.242 Phosphate + 0.749462 Diphosphate | cytosol | - | - | -
Carbon monoxide dehydrogenase / acetyl-CoA synthase 2 | H2O + Carbon monoxide + Ferredoxin (oxidized form 4:2) -> CO2 + 2 H+ + Ferredoxin (reduced form 4:2) | cytosol | - | WP_018248869.1 and WP_018248870.1 and WP_018248871.1 | -
Ferredoxin : nadp reductase | H+ + NADH + 2 NADP+ + Ferredoxin (reduced form 4:2) -> NAD+ + 2 NADPH + Ferredoxin (oxidized form 4:2) | cytosol | - | WP_040657489.1 | -
Oxygen Independent coproporphyrinogen-III oxidase | 2 S-Adenosyl-L-methionine + Coproporphyrinogen III + 2 NADPH + 2 Ferredoxin (oxidized form 4:2) -> 2 CO2 + 2 5'-Deoxyadenosine + 2 H+ + 2 L-Methionine + 2 NADP+ + Protoporphyrinogen IX + 2 Ferredoxin (reduced form 4:2) | cytosol | - | WP_018247805.1 | -
Nitrogenase | 16 ATP + 16 H2O + 4 Ferredoxin (reduced form 4:2) + Nitrogen -> 16 ADP + 6 H+ + H2 + 2 Ammonium + 16 Phosphate + 4 Ferredoxin (oxidized form 4:2) | cytosol | - | WP_018247477.1 and WP_018247478.1 and WP_018247481.1 | -
Pyruvate synthase | CoA + Pyruvate + Ferredoxin (oxidized form 4:2) <-> Acetyl-CoA + CO2 + H+ + Ferredoxin (reduced form 4:2) | cytosol | - | WP_018248335.1 or (WP_018248326.1 and WP_018248327.1 and WP_018248328.1 and WP_083900075.1) | -

Genes: WP_083900039.1, WP_018249961.1, WP_018248869.1, WP_018248870.1, WP_018248871.1, WP_018247805.1, WP_018248846.1, WP_040657489.1, WP_018249700.1, WP_018249463.1, WP_083900116.1, WP_018247477.1, WP_018247478.1, WP_018247481.1, WP_018249874.1, WP_026189018.1, WP_018247912.1, WP_018247910.1, WP_018248335.1, WP_018248326.1, WP_018248327.1, WP_018248328.1, WP_083900075.1